Pentose and glucuronate interconversion in Thermovenabulum gondwanense

Class: Carbohydrate metabolism. Proteins placed by automatic annotation (unreviewed entries).

Member: mannonate dehydratase (EC 4.2.1.8). Genes: uxuA (ATZ99_01920, A0A162N1X8)
  D-mannonate = 2-dehydro-3-deoxy-D-gluconate + H2O [RHEA:20097]
